KBase model GCF_000196515.1: Phenylalanine, tyrosine and tryptophan biosynthesis
Organism: 'Nostoc azollae' 0708
19 reactions and 19 genes.
The model file names no subsystems; reactions are grouped by the subsystem or pathway that their identifiers have in BiGG, VMH, KEGG or MetaCyc, so a group may be only a fragment of its pathway.

reaction | equation | compartment | EC | gene rule | PMID
L-arogenate:NADP+ oxidoreductase | NADP + Pretyrosine => NADPH + CO2 + L-Tyrosine | cytosol | 1.3.1.78, 1.3.1.79 | AAZO_RS18515 | -
ATP:shikimate 3-phosphotransferase | ATP + Shikimate <=> ADP + H+ + 3-phosphoshikimate | cytosol | 2.7.1.71 | AAZO_RS08820 | -
Phosphoenolpyruvate:3-phosphoshikimate 5-O-(1-carboxyvinyl)-transferase | Phosphoenolpyruvate + 3-phosphoshikimate <=> Phosphate + 5-O--1-Carboxyvinyl-3-phosphoshikimate | cytosol | 2.5.1.19 | AAZO_RS23835 | -
5-O-(1-Carboxyvinyl)-3-phosphoshikimate phosphate-lyase (chorismate-forming) | 5-O--1-Carboxyvinyl-3-phosphoshikimate => Phosphate + Chorismate | cytosol | 4.2.3.5 | AAZO_RS04040 | -
Chorismate pyruvate-lyase (amino-accepting) | L-Glutamine + Chorismate => Pyruvate + L-Glutamate + H+ + Anthranilate | cytosol | 4.1.3.27 | AAZO_RS17135 and AAZO_RS23780 | -
N-(5-Phospho-D-ribosyl)anthranilate:pyrophosphate phosphoribosyl-transferase | Anthranilate + PRPP => PPi + H+ + N-5-phosphoribosyl-anthranilate | cytosol | 2.4.2.18 | AAZO_RS10805 | -
N-(5-Phospho-beta-D-ribosyl)anthranilate ketol-isomerase | N-5-phosphoribosyl-anthranilate <=> 1-(2-carboxyphenylamino)-1-deoxyribulose 5-phosphate | cytosol | 5.3.1.24 | AAZO_RS16010 | -
1-(2-Carboxyphenylamino)-1-deoxy-D-ribulose-5-phosphate carboxy-lyase(cyclizing) | H+ + 1-(2-carboxyphenylamino)-1-deoxyribulose 5-phosphate => H2O + CO2 + Indoleglycerol phosphate | cytosol | 4.1.1.48 | AAZO_RS00460 and AAZO_RS18080 | -
(1S,2R)-1-C-(indol-3-yl)glycerol 3-phosphate D-glyceraldehyde-3-phosphate-lyase | Indoleglycerol phosphate <=> Glyceraldehyde3-phosphate + indol | cytosol | 4.1.2.8, 4.2.1.20 | AAZO_RS11940 and AAZO_RS23535 | -
L-serine hydro-lyase (adding indole; L-tryptophan-forming) | L-Serine + indol => H2O + L-Tryptophan | cytosol | 4.2.1.122, 4.2.1.20 | AAZO_RS11940 and AAZO_RS23535 | -
Chorismate pyruvatemutase | Chorismate => Prephenate | cytosol | 5.4.99.5 | AAZO_RS10670 | -
prephenate hydro-lyase (decarboxylating; phenylpyruvate-forming) | H+ + Prephenate => H2O + CO2 + Phenylpyruvate | cytosol | 4.2.1.51, 4.2.1.91 | AAZO_RS03260 | -
Prephenate:NADP+ oxidoreductase(decarboxylating) | NADP + Prephenate => NADPH + CO2 + p-hydroxyphenylpyruvate | cytosol | 1.3.1.13 | - | -
chorismate pyruvate-lyase (amino-accepting; anthranilate-forming) | NH3 + Chorismate => H2O + Pyruvate + H+ + Anthranilate | cytosol | 4.1.3.27 | AAZO_RS17135 and AAZO_RS23780 | -
Shikimate:NADP+ 3-oxidoreductase | NADP + Shikimate <=> NADPH + H+ + 3-Dehydroshikimate | cytosol | 1.1.1.25, 1.1.1.282 | AAZO_RS05600 | -
Phosphoenolpyruvate:D-erythrose-4-phosphate C-(1-carboxyvinyl)transferase (phosphate hydrolysing, 2-carboxy-2-oxoethyl-forming) | H2O + Phosphoenolpyruvate + D-Erythrose4-phosphate => Phosphate + DAHP | cytosol | 2.5.1.54, 4.1.2.15 | AAZO_RS18535 and AAZO_RS02375 | -
2-Dehydro-3-deoxy-D-arabino-heptonate 7-phosphate phosphate-lyase (cyclyzing) | DAHP => Phosphate + 5-Dehydroquinate | cytosol | 4.2.3.4 | AAZO_RS24690 | -
3-Dehydroquinate hydro-lyase | 5-Dehydroquinate => H2O + 3-Dehydroshikimate | cytosol | 4.2.1.10 | AAZO_RS10385 | -
L-arogenate:NAD+ oxidoreductase | NAD + Pretyrosine => NADH + CO2 + L-Tyrosine | cytosol | 1.3.1.43, 1.3.1.79 | AAZO_RS18515 | -

Genes: AAZO_RS11940, AAZO_RS23535, AAZO_RS18515, AAZO_RS08820, AAZO_RS24690, AAZO_RS17135, AAZO_RS23780, AAZO_RS10670, AAZO_RS05600, AAZO_RS03260, AAZO_RS04040, AAZO_RS16010, AAZO_RS10805, AAZO_RS23835, AAZO_RS10385, AAZO_RS18535, AAZO_RS02375, AAZO_RS00460, AAZO_RS18080